Sulfur metabolism - Virgibacillus sp. 6R
KEGG pathway vig00920
Organism: Virgibacillus sp. 6R (Prokaryotes > Bacteria > Bacilli > Virgibacillus)
Projected from a reference pathway through KEGG orthologs, so not all of it need apply to this organism.
Class: Metabolism > Energy metabolism

Sulfur is an essential element for life and the metabolism of organic sulfur compounds plays an important role in the global sulfur cycle. Sulfur occurs in various oxidation states ranging from +6 in sulfate to -2 in sulfide (H2S). Sulfate reduction can occur in both an energy consuming assimilatory pathway and an energy producing dissimilatory pathway. The assimilatory pathway, which is found in a wide range of organisms, produces reduced sulfur compounds for the biosynthesis of S-containing amino acids and does not lead to direct excretion of sulfide. In the dissimilatory pathway, which is restricted to obligatory anaerobic bacterial and archaeal lineages, sulfate (or sulfur) is the terminal electron acceptor of the respiratory chain producing large quantities of inorganic sulfide. Both pathways start from the activation of sulfate by reaction with ATP to form adenylyl sulfate (APS). In the assimilatory pathway APS is converted to 3'-phosphoadenylyl sulfate (PAPS) and then reduced to sulfite, and sulfite is further reduced to sulfide by the assimilatory sulfite reductase. In the dissimilatory pathway APS is directly reduced to sulfite, and sulfite is further reduced to sulfide by the dissimilatory sulfite reductase. The capacity for oxidation of sulfur is quite widespread among bacteria and archaea, comprising phototrophs and chemolithoautotrophs. The SOX (sulfur-oxidation) system is a well-known sulfur oxidation pathway and is found in both photosynthetic and non-photosynthetic sulfur-oxidizing bacteria. Green sulfur bacteria and purple sulfur bacteria carry out anoxygenic photosynthesis with reduced sulfur compounds such as sulfide and elemental sulfur, as well as thiosulfate (in some species with the SOX system), as the electron donor for photoautotrophic growth. In some chemolithoautotrophic sulfur oxidizers (such as Thiobacillus denitrificans), it has been suggested that dissimilatory sulfur reduction enzymes operate in the reverse direction, forming a sulfur oxidation pathway from sulfite to APS and then to sulfate.

## Assimilatory sulfate reduction, sulfate => H2S (module M00176, complete in this genome)
1) Sulfate <=> Adenylyl sulfate. ATP + Sulfate <=> Diphosphate + Adenylyl sulfate (R00529, EC 2.7.7.4). Catalysed by sulfate adenylyltransferase: BKP57_10235.
2) Adenylyl sulfate => 3'-Phosphoadenylyl sulfate. ATP + Adenylyl sulfate <=> ADP + 3'-Phosphoadenylyl sulfate (R00509, EC 2.7.1.25). Catalysed by adenylylsulfate kinase: BKP57_10225.
3) 3'-Phosphoadenylyl sulfate => Sulfite. Thioredoxin + 3'-Phosphoadenylyl sulfate <=> Thioredoxin disulfide + Sulfite + Adenosine 3',5'-bisphosphate (R02021, EC 1.8.4.8). Catalysed by phosphoadenosine phosphosulfate reductase: BKP57_10270.
4) Sulfite <=> Hydrogen sulfide. Hydrogen sulfide + 3 NADP+ + 3 H2O <=> Sulfite + 3 NADPH + 3 H+ (R00858, EC 1.8.1.2). Catalysed by sulfite reductase (NADPH) flavoprotein alpha-component: BKP57_10265; sulfite reductase (NADPH) hemoprotein beta-component: BKP57_10260.

## Further reactions
  L-Serine => O-Acetyl-L-serine. L-Serine + Acetyl-CoA <=> O-Acetyl-L-serine + CoA (R00586, EC 2.3.1.30). Catalysed by serine O-acetyltransferase: BKP57_11255.
  3'-Phosphoadenylyl sulfate => Adenylyl sulfate. 3'-Phosphoadenylyl sulfate + H2O <=> Adenylyl sulfate + Orthophosphate (R00508, EC 3.1.3.7). Catalysed by bifunctional oligoribonuclease and PAP phosphatase NrnA: BKP57_02585.
  O-Succinyl-L-homoserine + Hydrogen sulfide => Succinate + L-Homocysteine. O-Succinyl-L-homoserine + Hydrogen sulfide <=> L-Homocysteine + Succinate (R01288, EC 2.5.1.48). Catalysed by cystathionine gamma-synthase: BKP57_05715.
  Thiosulfate => Sulfite. Thiosulfate + Cyanide ion <=> Sulfite + Thiocyanate (R01931, EC 2.8.1.1). Catalysed by thiosulfate/3-mercaptopyruvate sulfurtransferase: BKP57_14330.
  L-Homoserine => O-Succinyl-L-homoserine. Succinyl-CoA + L-Homoserine <=> CoA + O-Succinyl-L-homoserine (R01777, EC 2.3.1.46). Catalysed by homoserine O-succinyltransferase/O-acetyltransferase: BKP57_10170.
  Alkanesulfonate => Sulfite. Alkanesulfonate + Reduced FMN + Oxygen <=> Aldehyde + FMN + Sulfite + H2O (R07210, EC 1.14.14.5). Catalysed by FMN reductase: BKP57_18135, BKP57_18380; alkanesulfonate monooxygenase: BKP57_01910.
  Methanesulfonic acid => Sulfite. Methanesulfonic acid + Reduced FMN + Oxygen <=> FMN + Sulfite + H2O + Formaldehyde (R10206, EC 1.14.14.34, 1.14.14.5). Catalysed by FMN reductase: BKP57_18135, BKP57_18380; alkanesulfonate monooxygenase: BKP57_01910.

## Other genes on the map
  BKP57_11110: cysteine synthase
  BKP57_20815: cysteine synthase

## Modules complete in this genome
  Cysteine biosynthesis, serine => cysteine (M00021)
  Assimilatory sulfate reduction, sulfate => H2S (M00176)
